Organism: Debaryomyces fabryi. Proteins placed by automatic annotation (unreviewed entries).

Sub-pathway: acetoacetate and fumarate from L-phenylalanine
Step 3 of 6: 4-hydroxyphenylpyruvate dioxygenase (EC 1.13.11.27). Genes: AC631_01604 (A0A0V1Q2B3)
  3-(4-hydroxyphenyl)pyruvate + O2 = homogentisate + CO2 [RHEA:16189]

Pathway: L-phenylalanine degradation (amino-acid degradation) in Debaryomyces fabryi.
